Heme O biosynthesis in Planktosalinus lacus

Class: Porphyrin-containing compound metabolism. Proteins placed by automatic annotation (unreviewed entries).

Sub-pathway: heme O from protoheme
Step 1 of 1: heme o synthase (EC 2.5.1.141). Genes: ctaB (GCM10011312_04050, A0A8J2V6Q6)
  heme b + (2E,6E)-farnesyl diphosphate + H2O = Fe(II)-heme o + diphosphate [RHEA:28070]
